# Arrhythmogenic right ventricular cardiomyopathy - Mandrillus leucophaeus (drill)
KEGG pathway mleu05412
Organism: Mandrillus leucophaeus (drill) (Eukaryotes > Animals > Mammals > Primates)
Derived from the reference map by orthology, which does not show that the pathway is active here.
Class: Human Diseases > Cardiovascular disease

## Interactions and regulation (reference wiring, genes placed by orthology)
- LAMA1/LAMA2 binds DAG1.
- DAG1 binds DAG1.
- SSPN binds the complex of SGCD + SGCG/SGCZ + SGCB + SGCA/SGCE.
- The complex of SGCD + SGCG/SGCZ + SGCB + SGCA/SGCE binds DAG1.
- 105555622 [DMD] binds DAG1.
- CAV3 binds NOS1.
- NOS1 binds the complex of SNTA1/SNTB2 + DTNA + 105555622 [DMD].
- Calcium cation activates RYR2.
- CDH2 binds CDH2.
- CTNNB1 activates TCF7 group (TCF7, TCF7L1, TCF7L2, LEF1).
- JUP activates TCF7 group.
- DSC2 has lost its interaction with DSC2.
- DSG2 has lost its interaction with DSG2.
- DSC2 has lost its interaction with DSG2.
- GJA1 binds GJA1.
- DSG2 has lost its interaction with DSC2.

## Genes
- CTNNB1 (105542652): catenin beta-1 isoform X1 [K02105]
- TCF7 (105531321): transcription factor 7 isoform X1 [K02620]
- TCF7L1 (105528862): transcription factor 7-like 1 [K04490]
- TCF7L2 (105530146): transcription factor 7-like 2 isoform X1 [K04491]
- LEF1 (105546575): lymphoid enhancer-binding factor 1 isoform X1 [K04492]
- CACNA1C (105529889): voltage-dependent L-type calcium channel subunit alpha-1C isoform X1 [K04850]
- CACNA1D (105543978): voltage-dependent L-type calcium channel subunit alpha-1D isoform X1 [K04851]
- CACNA1F (105547696): voltage-dependent L-type calcium channel subunit alpha-1F [K04853]
- CACNA1S (105547155): voltage-dependent L-type calcium channel subunit alpha-1S [K04857]
- CACNA2D1 (105543929): voltage-dependent calcium channel subunit alpha-2/delta-1 [K04858]
- CACNA2D2 (105548976): voltage-dependent calcium channel subunit alpha-2/delta-2 isoform X1 [K04859]
- CACNA2D3 (105543971): voltage-dependent calcium channel subunit alpha-2/delta-3 [K04860]
- CACNA2D4 (105529885): voltage-dependent calcium channel subunit alpha-2/delta-4 [K04861]
- CACNB1 (105542995): voltage-dependent L-type calcium channel subunit beta-1 isoform X1 [K04862]
- CACNB2 (105531086): voltage-dependent L-type calcium channel subunit beta-2 isoform X1 [K04863]
- CACNB3 (105544917): voltage-dependent L-type calcium channel subunit beta-3 isoform X1 [K04864]
- CACNB4 (105545088): voltage-dependent L-type calcium channel subunit beta-4 [K04865]
- CACNG1 (105553198): voltage-dependent calcium channel gamma-1 subunit [K04866]
- CACNG2 (105539035): voltage-dependent calcium channel gamma-2 subunit [K04867]
- CACNG3 (105545147): voltage-dependent calcium channel gamma-3 subunit [K04868]
- CACNG4 (105553196): voltage-dependent calcium channel gamma-4 subunit [K04869]
- CACNG5 (105548234): voltage-dependent calcium channel gamma-5 subunit [K04870]
- CACNG6 (105539304): voltage-dependent calcium channel gamma-6 subunit isoform X1 [K04871]
- CACNG7 (105539334): voltage-dependent calcium channel gamma-7 subunit [K04872]
- CACNG8 (105539685): voltage-dependent calcium channel gamma-8 subunit [K04873]
- RYR2 (105536906): LOW QUALITY PROTEIN: ryanodine receptor 2 [K04962]
- LAMA1 (105549719): LOW QUALITY PROTEIN: laminin subunit alpha-1 [K05637]
- LAMA2 (105551977): laminin subunit alpha-2 [K05637]
- CTNNA2 (105530684): catenin alpha [K05691]
- CTNNA1 (105551834): catenin alpha [K05691]
- ACTG1 (105549083): actin, cytoplasmic 2 [K05692]
- ACTB (105551087): actin, cytoplasmic 1 isoform X1 [K05692]
- ITGB1 (105549004): integrin beta-1 [K05719]
- SLC8A2 (105531812): sodium/calcium exchanger 2 isoform X1 [K05849]
- SLC8A1 (105532620): sodium/calcium exchanger 1 isoform X1 [K05849]
- SLC8A3 (105554433): sodium/calcium exchanger 3 isoform X1 [K05849]
- ATP2A3 (105539979): sarcoplasmic/endoplasmic reticulum calcium ATPase 3 [K05853; EC 7.2.2.10]
- ATP2A1 (105541379): sarcoplasmic/endoplasmic reticulum calcium ATPase 1 isoform X1 [K05853; EC 7.2.2.10]
- ATP2A2 (105552249): sarcoplasmic/endoplasmic reticulum calcium ATPase 2 isoform X1 [K05853; EC 7.2.2.10]
- DAG1 (105540344): dystroglycan [K06265]
- ITGA2B (105543805): integrin alpha-IIb [K06476]
- ITGA1 (105552123): integrin alpha-1 [K06480]
- ITGA2 (105552128): integrin alpha-2 [K06481]
- ITGA3 (105553271): integrin alpha-3 isoform X1 [K06482]
- ITGA4 (105553874): integrin alpha-4 [K06483]
- ITGA5 (105548552): integrin alpha-5 [K06484]
- ITGA6 (105548065): integrin alpha-6 isoform X1 [K06485]
- ITGAV (105553894): integrin alpha-V isoform X1 [K06487]
- ITGB3 (105534546): integrin beta-3 isoform X1 [K06493]
- ITGB4 (105528575): integrin beta-4 [K06525]
- ITGA7 (105532010): integrin alpha-7 isoform X1 [K06583]
- ITGA8 (105530532): integrin alpha-8 isoform X1 [K06584]
- ITGA9 (105553436): integrin alpha-9 [K06585]
- ITGA10 (105550282): integrin alpha-10 isoform X1 [K06586]
- ITGA11 (105530986): integrin alpha-11 isoform X1 [K06587]
- ITGB5 (105533226): integrin beta-5 [K06588]
- ITGB6 (105547780): integrin beta-6 isoform X1 [K06589]
- ITGB7 (105555020): integrin beta-7 [K06590]
- ITGB8 (105534972): integrin beta-8 isoform X1 [K06591]
- CDH2 (105528320): cadherin-2 [K06736]
- GJA1 (105546252): gap junction alpha-1 protein [K07372]
- DSG2 (105535368): desmoglein-2 [K07597]
- DSC2 (105535332): desmocollin-2 [K07601]
- DES (105528071): desmin [K07610]
- JUP (105552975): junction plakoglobin [K10056]
- 105555622: dystrophin [K10366]
- DSP (105546480): desmoplakin [K10381]
- SGCD (105529545): delta-sarcoglycan isoform X1 [K12563]
- SGCG (105553783): gamma-sarcoglycan [K12564]
- SGCA (105553267): alpha-sarcoglycan isoform X1 [K12565]
- SGCB (105534598): beta-sarcoglycan isoform X1 [K12566]
- LMNA (105548635): lamin isoform X1 [K12641]
- PKP2 (105530190): plakophilin-2 [K12642]
- CAV3 (105554255): caveolin-3 [K12959]
- NOS1 (105527995): nitric oxide synthase, brain [K13240; EC 1.14.13.39]
- ACTN2 (105536893): alpha-actinin-2 [K21073]
- ACTN3 (105544436): LOW QUALITY PROTEIN: alpha-actinin-3 [K21073]
- SSPN (105555453): sarcospan isoform X1 [K22194]
- SNTA1 (105528413): alpha-1-syntrophin [K24063]
- SNTB2 (105537173): beta-2-syntrophin [K24064]
- DTNA (105535349): dystrobrevin alpha isoform X1 [K26998]
- SGCE (105535562): epsilon-sarcoglycan isoform X1 [K27061]
- SGCZ (105554251): zeta-sarcoglycan [K27062]
